# Glycerophospholipid metabolism - Micrococcus lylae
KEGG pathway mly00564
Organism: Micrococcus lylae (Prokaryotes > Bacteria > Actinomycetota > Micrococcus)
Projected from a reference pathway through KEGG orthologs, so not all of it need apply to this organism.
Only part of this genome's gene assignments is listed here.
Class: Metabolism > Lipid metabolism

Reactions
  Phosphatidate => CDP-diacylglycerol. CTP + Phosphatidate <=> Diphosphate + CDP-diacylglycerol (R01799, EC 2.7.7.41). Catalysed by phosphatidate cytidylyltransferase: CJ228_001165.
  sn-Glycero-3-phosphocholine => sn-Glycerol 3-phosphate + Choline. sn-Glycero-3-phosphocholine + H2O <=> Choline + sn-Glycerol 3-phosphate (R01030, EC 3.1.4.46). Catalysed by glycerophosphoryl diester phosphodiesterase: CJ228_007645, CJ228_009785, CJ228_010190.
  sn-Glycerol 3-phosphate <=> Glycerone phosphate. sn-Glycerol 3-phosphate + NAD+ <=> Glycerone phosphate + NADH + H+ (R00842, EC 1.1.1.94). Catalysed by glycerol-3-phosphate dehydrogenase (NAD(P)+): CJ228_002320.
  1-Acyl-sn-glycerol 3-phosphate => Phosphatidate. Phosphatidate + CoA <=> 1-Acyl-sn-glycerol 3-phosphate + Acyl-CoA (R02241, EC 2.3.1.51). Catalysed by 1-acyl-sn-glycerol-3-phosphate acyltransferase: CJ228_003375, CJ228_004675.
  sn-Glycerol 3-phosphate <=> Glycerone phosphate. sn-Glycerol 3-phosphate + NADP+ <=> Glycerone phosphate + NADPH + H+ (R00844, EC 1.1.1.94). Catalysed by glycerol-3-phosphate dehydrogenase (NAD(P)+): CJ228_002320.
  sn-Glycerol 3-phosphate <=> Glycerone phosphate. sn-Glycerol 3-phosphate + FAD <=> Glycerone phosphate + FADH2 (R00848, EC 1.1.5.3). Catalysed by glycerol-3-phosphate dehydrogenase: CJ228_008685.
  sn-Glycero-3-phosphoethanolamine => Ethanolamine + sn-Glycerol 3-phosphate. sn-Glycero-3-phosphoethanolamine + H2O <=> Ethanolamine + sn-Glycerol 3-phosphate (R01470, EC 3.1.4.46). Catalysed by glycerophosphoryl diester phosphodiesterase: CJ228_007645, CJ228_009785, CJ228_010190.
  CDP-diacylglycerol => Phosphatidylglycerophosphate. CDP-diacylglycerol + sn-Glycerol 3-phosphate <=> CMP + Phosphatidylglycerophosphate (R01801, EC 2.7.8.5). Catalysed by CDP-diacylglycerol---glycerol-3-phosphate 3-phosphatidyltransferase: CJ228_001115, CJ228_001370.
